Organism: Fragaria vesca
Source: PlantRegMap
Method: promoter scan with the factor's binding motif, no further support

Genes with the motif in their promoter (367):
gene00123-v1.0-hybrid, gene00191-v1.0-hybrid, gene00290-v1.0-hybrid, gene00346-v1.0-hybrid, gene00355-v1.0-hybrid, gene00472-v1.0-hybrid, gene00637-v1.0-hybrid, gene00656-v1.0-hybrid, gene00861-v1.0-hybrid, gene00973-v1.0-hybrid, gene00983-v1.0-hybrid, gene01147-v1.0-hybrid, gene01595-v1.0-hybrid, gene01732-v1.0-hybrid, gene01854-v1.0-hybrid, gene01895-v1.0-hybrid, gene01985-v1.0-hybrid, gene02018-v1.0-hybrid, gene02043-v1.0-hybrid, gene02348-v1.0-hybrid, gene02380-v1.0-hybrid, gene02500-v1.0-hybrid, gene02571-v1.0-hybrid, gene02590-v1.0-hybrid, gene02609-v1.0-hybrid,
gene02735-v1.0-hybrid, gene03036-v1.0-hybrid, gene03037-v1.0-hybrid, gene03093-v1.0-hybrid, gene03177-v1.0-hybrid, gene03223-v1.0-hybrid, gene03304-v1.0-hybrid, gene03351-v1.0-hybrid, gene03447-v1.0-hybrid, gene03513-v1.0-hybrid, gene03596-v1.0-hybrid, gene03664-v1.0-hybrid, gene03667-v1.0-hybrid, gene03800-v1.0-hybrid, gene03801-v1.0-hybrid, gene04185-v1.0-hybrid, gene04767-v1.0-hybrid, gene04983-v1.0-hybrid, gene04998-v1.0-hybrid, gene05117-v1.0-hybrid, gene05229-v1.0-hybrid, gene05345-v1.0-hybrid, gene05418-v1.0-hybrid, gene05419-v1.0-hybrid, gene05424-v1.0-hybrid,
gene05846-v1.0-hybrid, gene05960-v1.0-hybrid, gene06414-v1.0-hybrid, gene06439-v1.0-hybrid, gene06444-v1.0-hybrid, gene06449-v1.0-hybrid, gene06531-v1.0-hybrid, gene06610-v1.0-hybrid, gene06755-v1.0-hybrid, gene06792-v1.0-hybrid, gene06860-v1.0-hybrid, gene07043-v1.0-hybrid, gene07417-v1.0-hybrid, gene07512-v1.0-hybrid, gene07536-v1.0-hybrid, gene07991-v1.0-hybrid, gene08057-v1.0-hybrid, gene08324-v1.0-hybrid, gene08347-v1.0-hybrid, gene08354-v1.0-hybrid, gene08489-v1.0-hybrid, gene08599-v1.0-hybrid, gene08731-v1.0-hybrid, gene08824-v1.0-hybrid, gene08926-v1.0-hybrid,
gene08951-v1.0-hybrid, gene08956-v1.0-hybrid, gene09018-v1.0-hybrid, gene09067-v1.0-hybrid, gene09144-v1.0-hybrid, gene09235-v1.0-hybrid, gene09413-v1.0-hybrid, gene09414-v1.0-hybrid, gene09529-v1.0-hybrid, gene09564-v1.0-hybrid, gene09689-v1.0-hybrid, gene09850-v1.0-hybrid, gene09894-v1.0-hybrid, gene09982-v1.0-hybrid, gene10170-v1.0-hybrid, gene10180-v1.0-hybrid, gene10477-v1.0-hybrid, gene10548-v1.0-hybrid, gene10617-v1.0-hybrid, gene10678-v1.0-hybrid, gene10687-v1.0-hybrid, gene10864-v1.0-hybrid, gene10865-v1.0-hybrid, gene10887-v1.0-hybrid, gene11041-v1.0-hybrid,
gene11267-v1.0-hybrid, gene11305-v1.0-hybrid, gene11364-v1.0-hybrid, gene11464-v1.0-hybrid, gene11550-v1.0-hybrid, gene11620-v1.0-hybrid, gene11934-v1.0-hybrid, gene12022-v1.0-hybrid, gene12194-v1.0-hybrid, gene12226-v1.0-hybrid, gene12227-v1.0-hybrid, gene12255-v1.0-hybrid, gene12316-v1.0-hybrid, gene12396-v1.0-hybrid, gene12529-v1.0-hybrid, gene12719-v1.0-hybrid, gene12740-v1.0-hybrid, gene12781-v1.0-hybrid, gene12817-v1.0-hybrid, gene12887-v1.0-hybrid, gene12978-v1.0-hybrid, gene13097-v1.0-hybrid, gene13099-v1.0-hybrid, gene13138-v1.0-hybrid, gene13195-v1.0-hybrid,
gene13329-v1.0-hybrid, gene13350-v1.0-hybrid, gene13370-v1.0-hybrid, gene13461-v1.0-hybrid, gene13472-v1.0-hybrid, gene13620-v1.0-hybrid, gene13621-v1.0-hybrid, gene13623-v1.0-hybrid, gene13867-v1.0-hybrid, gene13943-v1.0-hybrid, gene14054-v1.0-hybrid, gene14183-v1.0-hybrid, gene14230-v1.0-hybrid, gene14274-v1.0-hybrid, gene14462-v1.0-hybrid, gene14614-v1.0-hybrid, gene14639-v1.0-hybrid, gene14695-v1.0-hybrid, gene14712-v1.0-hybrid, gene14767-v1.0-hybrid, gene14808-v1.0-hybrid, gene15112-v1.0-hybrid, gene15118-v1.0-hybrid, gene15383-v1.0-hybrid, gene15428-v1.0-hybrid,
gene15481-v1.0-hybrid, gene15634-v1.0-hybrid, gene15649-v1.0-hybrid, gene15785-v1.0-hybrid, gene15886-v1.0-hybrid, gene15902-v1.0-hybrid, gene15911-v1.0-hybrid, gene16163-v1.0-hybrid, gene16290-v1.0-hybrid, gene16292-v1.0-hybrid, gene16322-v1.0-hybrid, gene16549-v1.0-hybrid, gene16730-v1.0-hybrid, gene16761-v1.0-hybrid, gene16801-v1.0-hybrid, gene16830-v1.0-hybrid, gene16849-v1.0-hybrid, gene17148-v1.0-hybrid, gene17158-v1.0-hybrid, gene17199-v1.0-hybrid, gene17223-v1.0-hybrid, gene17276-v1.0-hybrid, gene17316-v1.0-hybrid, gene17329-v1.0-hybrid, gene17617-v1.0-hybrid,
gene17663-v1.0-hybrid, gene17742-v1.0-hybrid, gene17933-v1.0-hybrid, gene17948-v1.0-hybrid, gene18090-v1.0-hybrid, gene18138-v1.0-hybrid, gene18252-v1.0-hybrid, gene18362-v1.0-hybrid, gene18426-v1.0-hybrid, gene18427-v1.0-hybrid, gene18565-v1.0-hybrid, gene18576-v1.0-hybrid, gene18682-v1.0-hybrid, gene18726-v1.0-hybrid, gene18807-v1.0-hybrid, gene18849-v1.0-hybrid, gene19036-v1.0-hybrid, gene19081-v1.0-hybrid, gene19082-v1.0-hybrid, gene19212-v1.0-hybrid, gene19213-v1.0-hybrid, gene19791-v1.0-hybrid, gene19910-v1.0-hybrid, gene19989-v1.0-hybrid, gene19998-v1.0-hybrid,
gene20024-v1.0-hybrid, gene20025-v1.0-hybrid, gene20084-v1.0-hybrid, gene20208-v1.0-hybrid, gene20220-v1.0-hybrid, gene20409-v1.0-hybrid, gene20463-v1.0-hybrid, gene20506-v1.0-hybrid, gene20527-v1.0-hybrid, gene20539-v1.0-hybrid, gene20573-v1.0-hybrid, gene20654-v1.0-hybrid, gene20896-v1.0-hybrid, gene21157-v1.0-hybrid, gene21379-v1.0-hybrid, gene21441-v1.0-hybrid, gene21620-v1.0-hybrid, gene21632-v1.0-hybrid, gene21641-v1.0-hybrid, gene21856-v1.0-hybrid, gene22024-v1.0-hybrid, gene22253-v1.0-hybrid, gene22254-v1.0-hybrid, gene22257-v1.0-hybrid, gene22332-v1.0-hybrid,
gene22567-v1.0-hybrid, gene22642-v1.0-hybrid, gene22752-v1.0-hybrid, gene22888-v1.0-hybrid, gene23112-v1.0-hybrid, gene23149-v1.0-hybrid, gene23298-v1.0-hybrid, gene23452-v1.0-hybrid, gene23465-v1.0-hybrid, gene23879-v1.0-hybrid, gene23939-v1.0-hybrid, gene23992-v1.0-hybrid, gene24120-v1.0-hybrid, gene24190-v1.0-hybrid, gene24591-v1.0-hybrid, gene24714-v1.0-hybrid, gene24763-v1.0-hybrid, gene24869-v1.0-hybrid, gene24987-v1.0-hybrid, gene25060-v1.0-hybrid, gene25068-v1.0-hybrid, gene25175-v1.0-hybrid, gene25193-v1.0-hybrid, gene25256-v1.0-hybrid, gene25562-v1.0-hybrid,
gene25580-v1.0-hybrid, gene25674-v1.0-hybrid, gene25871-v1.0-hybrid, gene25872-v1.0-hybrid, gene25911-v1.0-hybrid, gene25914-v1.0-hybrid, gene26232-v1.0-hybrid, gene26291-v1.0-hybrid, gene26393-v1.0-hybrid, gene26414-v1.0-hybrid, gene26609-v1.0-hybrid, gene26734-v1.0-hybrid, gene26928-v1.0-hybrid, gene26929-v1.0-hybrid, gene26946-v1.0-hybrid, gene26954-v1.0-hybrid, gene27228-v1.0-hybrid, gene27274-v1.0-hybrid, gene27306-v1.0-hybrid, gene27443-v1.0-hybrid, gene27666-v1.0-hybrid, gene27917-v1.0-hybrid, gene27928-v1.0-hybrid, gene27948-v1.0-hybrid, gene27961-v1.0-hybrid,
gene28243-v1.0-hybrid, gene28364-v1.0-hybrid, gene28365-v1.0-hybrid, gene28367-v1.0-hybrid, gene28372-v1.0-hybrid, gene28386-v1.0-hybrid, gene28459-v1.0-hybrid, gene28504-v1.0-hybrid, gene28597-v1.0-hybrid, gene28646-v1.0-hybrid, gene28707-v1.0-hybrid, gene28811-v1.0-hybrid, gene28825-v1.0-hybrid, gene28863-v1.0-hybrid, gene28959-v1.0-hybrid, gene28993-v1.0-hybrid, gene29359-v1.0-hybrid, gene29465-v1.0-hybrid, gene29489-v1.0-hybrid, gene29617-v1.0-hybrid, gene29774-v1.0-hybrid, gene30025-v1.0-hybrid, gene30124-v1.0-hybrid, gene30126-v1.0-hybrid, gene30151-v1.0-hybrid,
gene30253-v1.0-hybrid, gene30264-v1.0-hybrid, gene30340-v1.0-hybrid, gene30386-v1.0-hybrid, gene30403-v1.0-hybrid, gene30406-v1.0-hybrid, gene30421-v1.0-hybrid, gene30494-v1.0-hybrid, gene30523-v1.0-hybrid, gene30547-v1.0-hybrid, gene30576-v1.0-hybrid, gene30745-v1.0-hybrid, gene30829-v1.0-hybrid, gene30976-v1.0-hybrid, gene31081-v1.0-hybrid, gene31117-v1.0-hybrid, gene31118-v1.0-hybrid, gene31272-v1.0-hybrid, gene31395-v1.0-hybrid, gene31429-v1.0-hybrid, gene31505-v1.0-hybrid, gene31648-v1.0-hybrid, gene31696-v1.0-hybrid, gene31701-v1.0-hybrid, gene31753-v1.0-hybrid,
gene32034-v1.0-hybrid, gene32149-v1.0-hybrid, gene32194-v1.0-hybrid, gene32301-v1.0-hybrid, gene32451-v1.0-hybrid, gene33420-v1.0-hybrid, gene33815-v1.0-hybrid, gene33818-v1.0-hybrid, gene33822-v1.0-hybrid, gene33934-v1.0-hybrid, gene34024-v1.0-hybrid, gene34048-v1.0-hybrid, gene34107-v1.0-hybrid, gene34128-v1.0-hybrid, gene34183-v1.0-hybrid, gene34252-v1.0-hybrid, gene34339-v1.0-hybrid, gene34356-v1.0-hybrid, gene34409-v1.0-hybrid, gene34557-v1.0-hybrid, gene34605-v1.0-hybrid, gene34608-v1.0-hybrid, gene34627-v1.0-hybrid, gene34638-v1.0-hybrid, gene34674-v1.0-hybrid,
gene34735-v1.0-hybrid, gene34752-v1.0-hybrid, gene34800-v1.0-hybrid, gene34807-v1.0-hybrid, gene34981-v1.0-hybrid, gene34988-v1.0-hybrid, gene34990-v1.0-hybrid, gene34991-v1.0-hybrid, gene34994-v1.0-hybrid, gene34995-v1.0-hybrid, gene34996-v1.0-hybrid, gene34997-v1.0-hybrid, gene35034-v1.0-hybrid, gene35046-v1.0-hybrid, gene35185-v1.0-hybrid, gene35223-v1.0-hybrid, gene35229-v1.0-hybrid

Regulon: gene26967-v1.0-hybrid targets
